A KEGG organism pathway
Organism: Leminorella richardii (Prokaryotes > Bacteria > Enterobacteria > Leminorella)
Derived from the reference map by orthology, which does not show that the pathway is active here.

[Reaction sequence 1]
1. Phosphoenolpyruvate + CO2 => Oxaloacetate. Orthophosphate + Oxaloacetate <=> H2O + Phosphoenolpyruvate + CO2 (R00345, EC 4.1.1.31). Catalysed by phosphoenolpyruvate carboxylase: ppc (NCTC12151_00114).
2. Oxaloacetate => (S)-Malate. (S)-Malate + NAD+ <=> Oxaloacetate + NADH + H+ (R00342, EC 1.1.1.37). Catalysed by malate dehydrogenase: mdh (NCTC12151_03069).

[Reaction sequence 2 (genes listed for only part of it)]
1. CO2 + D-Ribulose 1,5-bisphosphate => 3-Phospho-D-glycerate. Reaction R00024. No gene is listed for this step.
2. 3-Phospho-D-glycerate => 3-Phospho-D-glyceroyl phosphate. ATP + 3-Phospho-D-glycerate <=> ADP + 3-Phospho-D-glyceroyl phosphate (R01512, EC 2.7.2.3). Catalysed by phosphoglycerate kinase: pgk (NCTC12151_00535).
3. 3-Phospho-D-glyceroyl phosphate => D-Glyceraldehyde 3-phosphate. D-Glyceraldehyde 3-phosphate + Orthophosphate + NAD+ <=> 3-Phospho-D-glyceroyl phosphate + NADH + H+ (R01061, EC 1.2.1.12). Catalysed by glyceraldehyde 3-phosphate dehydrogenase (phosphorylating): gapA (NCTC12151_01454).
4. D-Glyceraldehyde 3-phosphate <=> Glycerone phosphate (R01015, EC 5.3.1.1). Catalysed by triosephosphate isomerase (TIM): tpiA_1 (NCTC12151_00159).
5. D-Glyceraldehyde 3-phosphate + Glycerone phosphate => D-Fructose 1,6-bisphosphate. D-Fructose 1,6-bisphosphate <=> Glycerone phosphate + D-Glyceraldehyde 3-phosphate (R01068, EC 4.1.2.13). Catalysed by fructose-bisphosphate aldolase, class II: fbaA (NCTC12151_00536), kbaY (NCTC12151_00812).
6. D-Fructose 1,6-bisphosphate => D-Fructose 6-phosphate. D-Fructose 1,6-bisphosphate + H2O <=> D-Fructose 6-phosphate + Orthophosphate (R00762, EC 3.1.3.11). Catalysed by fructose-1,6-bisphosphatase II: glpX (NCTC12151_00095); fructose-1,6-bisphosphatase I: fbp (NCTC12151_03073).
7. D-Fructose 6-phosphate + D-Glyceraldehyde 3-phosphate <=> D-Erythrose 4-phosphate + D-Xylulose 5-phosphate (R01067, EC 2.2.1.1). Catalysed by transketolase: tktB (NCTC12151_00258), dxs_1 (NCTC12151_00259), tktA_1 (NCTC12151_00534), tktA_2 (NCTC12151_02849).
8. D-Erythrose 4-phosphate + Glycerone phosphate => Sedoheptulose 1,7-bisphosphate. Sedoheptulose 1,7-bisphosphate <=> Glycerone phosphate + D-Erythrose 4-phosphate (R01829, EC 4.1.2.13). Catalysed by fructose-bisphosphate aldolase, class II: fbaA, kbaY.
9. From the product of step 7: D-Erythrose 4-phosphate + D-Fructose 6-phosphate => Sedoheptulose 7-phosphate + D-Glyceraldehyde 3-phosphate. Sedoheptulose 7-phosphate + D-Glyceraldehyde 3-phosphate <=> D-Erythrose 4-phosphate + D-Fructose 6-phosphate (R08575, EC 2.2.1.2). Catalysed by transaldolase: talB (NCTC12151_02682), talA (NCTC12151_02848).
10. From the product of step 8: Sedoheptulose 1,7-bisphosphate => Sedoheptulose 7-phosphate. Reaction R01845. No gene is listed for this step.
11. Sedoheptulose 7-phosphate + D-Glyceraldehyde 3-phosphate <=> D-Ribose 5-phosphate + D-Xylulose 5-phosphate (R01641, EC 2.2.1.1). Catalysed by transketolase: tktB, dxs_1, tktA_1, tktA_2.
12. D-Ribose 5-phosphate <=> D-Ribulose 5-phosphate (R01056, EC 5.3.1.6). Catalysed by ribose 5-phosphate isomerase A: rpiA_2 (NCTC12151_00545); ribose 5-phosphate isomerase B: rpiB (NCTC12151_02847).
13. From the product of step 11: D-Xylulose 5-phosphate => D-Ribulose 5-phosphate. D-Ribulose 5-phosphate <=> D-Xylulose 5-phosphate (R01529, EC 5.1.3.1). Catalysed by ribulose-phosphate 3-epimerase: rpe (NCTC12151_00271).
14. D-Ribulose 5-phosphate => D-Ribulose 1,5-bisphosphate. ATP + D-Ribulose 5-phosphate <=> ADP + D-Ribulose 1,5-bisphosphate (R01523, EC 2.7.1.19). Catalysed by phosphoribulokinase: cfxP (NCTC12151_00333).

[Further reactions]
- Oxaloacetate => Phosphoenolpyruvate. ATP + Oxaloacetate <=> ADP + Phosphoenolpyruvate + CO2 (R00341, EC 4.1.1.49). Catalysed by phosphoenolpyruvate carboxykinase (ATP): pckA (NCTC12151_00245).
- (S)-Malate <=> Pyruvate + CO2. (S)-Malate + NADP+ <=> Pyruvate + CO2 + NADPH + H+ (R00216, EC 1.1.1.40). Catalysed by malate dehydrogenase (oxaloacetate-decarboxylating)(NADP+): maeB (NCTC12151_03476).

Name of this pathway: Carbon fixation in photosynthetic organisms - Leminorella richardii
KEGG pathway lri00710
Class: Metabolism > Energy metabolism

[Modules complete in this genome]
- CAM (Crassulacean acid metabolism), dark (M00168)
